G beta:gamma signalling through PI3Kgamma

Organism: Canis familiaris
Source: Reactome R-CFA-392451

Inferred computationally, by protein orthology, from the curated human pathway; names of forms and residue numbers follow that pathway's proteins.

References, PMID: 17916723, 17041586

Parent pathway: G-protein beta:gamma signalling

Steps in order:

Step 1: Gbeta:gamma recruits PI3K gamma
Reaction: G-protein beta-gamma complex [plasma membrane] + PI3K gamma [cytosol] -> G-protein beta-gamma:PI3K gamma [plasma membrane]
Where:
  G-protein beta-gamma complex = complex of G-protein gamma subunit, GNB
  G-protein gamma subunit = any of GNG2, GNG3, GNG4, A0A8I3RYN2, GNG8, GNGT2, LOC119877015, GNG11, GNG13, GNGT1
  GNB = any of GNB1, GNB2, GNB3, GNB4, GNB5
  PI3K gamma = complex of PI3-kinase gamma, regulatory subunit, PIK3CG
  PI3-kinase gamma, regulatory subunit = any of PIK3R5, PIK3R6
  G-protein beta-gamma:PI3K gamma = complex of G-protein beta-gamma complex, PI3K gamma
References, PMID: 12507995
Follows, from another pathway: Dissociation of the P2Y purinoceptor 12:Gi complex (in ADP signalling through P2Y purinoceptor 12); Dissociation of the P2Y purinoceptor 1:Gq complex (in ADP signalling through P2Y purinoceptor 1); Thrombin-activated PARs:Gq (active) dissociate (in Thrombin signalling through proteinase activated receptors (PARs)); Thrombin-activated PARs:G12/13 (active) dissociate (in Thrombin signalling through proteinase activated receptors (PARs)); The Ligand:GPCR:Gi complex dissociates (in G alpha (i) signalling events); The Ligand:GPCR:Gz complex dissociates (in G alpha (z) signalling events); The Ligand:GPCR:Gq complex dissociates (in G alpha (q) signalling events); The Ligand:GPCR:G12/13 complex dissociates (in G alpha (12/13) signalling events)
Followed by: step 2

Step 2: G beta:gamma activated PI3Kgamma converts PIP2 to PIP3
Reaction: ATP [cytosol] + PIP2 [plasma membrane] -> PIP3 [plasma membrane] + ADP [cytosol]
Enzyme or catalyst: G-protein beta-gamma:PI3K gamma [plasma membrane], 1-phosphatidylinositol-4,5-bisphosphate 3-kinase activity (EC 2.7.1.153)
Where:
  PIP2 = 1-phosphatidyl-1D-myo-inositol 4,5-bisphosphate(5-)
  PIP3 = 1-phosphatidyl-1D-myo-inositol 3,4,5-trisphosphate(7-)
References, PMID: 7624799
Followed by: step 3
Leads on, in another pathway, to: PIP3 recruits PDPK1 to the membrane (in GPVI-mediated activation cascade)

Step 3: PIP3 binds to RhoA and activates it
Reaction: PIP3 + RHOA -> PIP3:RhoA
Takes place in: plasma membrane
Where:
  PIP3:RhoA = complex of PIP3, RHOA
References, PMID: 17245604, 23669310, 7954816
Follows, from another pathway: PI3K produces PIP3 and other phosphatidyl inositides (in PI3K/AKT activation)

Participating genes (19): A0A8I3PVV6, A0A8I3RYN2, GNB1, GNB2, GNB3, GNB4, GNB5, GNG11, GNG13, GNG2, GNG3, GNG4, GNG8, GNGT1, GNGT2, LOC119877015, PIK3CG, PIK3R5, PIK3R6